A KEGG organism pathway
Organism: Frateuria soli (Prokaryotes > Bacteria > other Gammaproteobacteria > Frateuria)
Derived from the reference map by orthology, which does not show that the pathway is active here.

Reaction sequence 1
(1) Pyruvate + Thiamin diphosphate => 2-(alpha-Hydroxyethyl)thiamine diphosphate. Pyruvate + Thiamin diphosphate <=> 2-(alpha-Hydroxyethyl)thiamine diphosphate + CO2 (R00014, EC 1.2.4.1). Catalysed by pyruvate dehydrogenase E1 component: aceE (LQ771_00415).
(2) 2-(alpha-Hydroxyethyl)thiamine diphosphate + Enzyme N6-(lipoyl)lysine <=> [Dihydrolipoyllysine-residue acetyltransferase] S-acetyldihydrolipoyllysine + Thiamin diphosphate (R03270, EC 1.2.4.1). Catalysed by pyruvate dehydrogenase E1 component: aceE.
(3) [Dihydrolipoyllysine-residue acetyltransferase] S-acetyldihydrolipoyllysine <=> Acetyl-CoA + Enzyme N6-(dihydrolipoyl)lysine. Acetyl-CoA + Enzyme N6-(dihydrolipoyl)lysine <=> CoA + [Dihydrolipoyllysine-residue acetyltransferase] S-acetyldihydrolipoyllysine (R02569, EC 2.3.1.12). Catalysed by pyruvate dehydrogenase E2 component (dihydrolipoyllysine-residue acetyltransferase): aceF (LQ771_00545).
Alternative to steps 1-3: Pyruvate => Acetyl-CoA. Pyruvate + CoA + NAD+ <=> Acetyl-CoA + CO2 + NADH + H+ (R00209, EC 1.2.1.104). Catalysed by pyruvate dehydrogenase E1 component: aceE; dihydrolipoyl dehydrogenase: lpdA (LQ771_00550), lpdA (LQ771_08565); pyruvate dehydrogenase E2 component (dihydrolipoyllysine-residue acetyltransferase): aceF.
(4) Enzyme N6-(dihydrolipoyl)lysine <=> Enzyme N6-(lipoyl)lysine. Enzyme N6-(dihydrolipoyl)lysine + NAD+ <=> Enzyme N6-(lipoyl)lysine + NADH + H+ (R07618, EC 1.8.1.4). Catalysed by dihydrolipoyl dehydrogenase: lpdA.

Reaction sequence 2
(1) Phosphoenolpyruvate + CO2 => Oxaloacetate. Orthophosphate + Oxaloacetate <=> H2O + Phosphoenolpyruvate + CO2 (R00345, EC 4.1.1.31). Catalysed by phosphoenolpyruvate carboxylase: LQ771_01420.
(2) Oxaloacetate <=> (S)-Malate. (S)-Malate + NAD+ <=> Oxaloacetate + NADH + H+ (R00342, EC 1.1.1.37). Catalysed by malate dehydrogenase: LQ771_09510.

Further reactions
(S)-Malate <=> Pyruvate + CO2. (S)-Malate + NADP+ <=> Pyruvate + CO2 + NADPH + H+ (R00216, EC 1.1.1.40). Catalysed by malate dehydrogenase (oxaloacetate-decarboxylating)(NADP+): LQ771_00405.
Acetyl phosphate <=> Acetate. ATP + Acetate <=> ADP + Acetyl phosphate (R00315, EC 2.7.2.1). Catalysed by acetate kinase: LQ771_07270.
Pyruvate <=> Phosphoenolpyruvate. ATP + Pyruvate + H2O <=> AMP + Phosphoenolpyruvate + Orthophosphate (R00199, EC 2.7.9.2). Catalysed by pyruvate, water dikinase: ppsA (LQ771_08045).
Phosphoenolpyruvate => Pyruvate. ATP + Pyruvate <=> ADP + Phosphoenolpyruvate (R00200, EC 2.7.1.40). Catalysed by pyruvate kinase: pyk (LQ771_12240).
Acetyl phosphate => Acetate. Acetyl phosphate + H2O <=> Acetate + Orthophosphate (R00317, EC 3.6.1.7). Catalysed by acylphosphatase: LQ771_03025.
Acetate <=> Acetyl adenylate. ATP + Acetate <=> Diphosphate + Acetyl adenylate (R00316, EC 6.2.1.1). Catalysed by acetyl-CoA synthetase: acs (LQ771_14930).
Acetyl adenylate <=> Acetyl-CoA. Acetyl adenylate + CoA <=> AMP + Acetyl-CoA (R00236, EC 6.2.1.1). Catalysed by acetyl-CoA synthetase: acs.
Acetyl-CoA => Acetoacetyl-CoA. 2 Acetyl-CoA <=> CoA + Acetoacetyl-CoA (R00238, EC 2.3.1.9). Catalysed by acetyl-CoA C-acetyltransferase: LQ771_10485, LQ771_14695.
Acetyl-CoA => (S)-Malate. (S)-Malate + CoA <=> Acetyl-CoA + H2O + Glyoxylate (R00472, EC 2.3.3.9). Catalysed by malate synthase: aceB (LQ771_14040).
Pyruvate => Acetate. Pyruvate + Ubiquinone + H2O <=> Acetate + Ubiquinol + CO2 (R03145, EC 1.2.5.1). Catalysed by pyruvate dehydrogenase (quinone): LQ771_00350.
Acetate <=> Acetyl-CoA. Succinyl-CoA + Acetate <=> Acetyl-CoA + Succinate (R10343, EC 2.8.3.18). Catalysed by succinyl-CoA:acetate CoA-transferase: LQ771_07510.
Acetyl-CoA => Malonyl-CoA. ATP + Acetyl-CoA + HCO3- <=> ADP + Orthophosphate + Malonyl-CoA (R00742, EC 6.4.1.2). Catalysed by acetyl-CoA carboxylase, biotin carboxylase subunit: accC (LQ771_13225); acetyl-CoA carboxylase carboxyl transferase subunit alpha: LQ771_11460; acetyl-CoA carboxylase carboxyl transferase subunit beta: accD (LQ771_05320); acetyl-CoA carboxylase biotin carboxyl carrier protein: accB (LQ771_13215).
Phosphoenolpyruvate => Pyruvate. Nucleoside triphosphate + Pyruvate <=> NDP + Phosphoenolpyruvate (R02320, EC 2.7.1.40). Catalysed by pyruvate kinase: pyk.
Oxaloacetate <=> Phosphoenolpyruvate. GTP + Oxaloacetate <=> GDP + Phosphoenolpyruvate + CO2 (R00431, EC 4.1.1.32). Catalysed by phosphoenolpyruvate carboxykinase (GTP): LQ771_11970.
Oxaloacetate <=> Phosphoenolpyruvate. ITP + Oxaloacetate <=> IDP + Phosphoenolpyruvate + CO2 (R00726, EC 4.1.1.32). Catalysed by phosphoenolpyruvate carboxykinase (GTP): LQ771_11970.
(S)-Malate <=> Fumarate. (S)-Malate <=> Fumarate + H2O (R01082, EC 4.2.1.2). Catalysed by fumarate hydratase, class I: LQ771_02310; fumarate hydratase, class II: LQ771_08485.
Ethanol <=> Acetaldehyde. Ethanol + NADP+ <=> Acetaldehyde + NADPH + H+ (R00746, EC 1.1.1.2). Catalysed by alcohol dehydrogenase (NADP+): LQ771_04950.
Acetaldehyde <=> Acetate. Acetaldehyde + NAD+ + H2O <=> Acetate + NADH + H+ (R00710, EC 1.2.1.3). Catalysed by aldehyde dehydrogenase (NAD+): LQ771_08375.
Ethanol <=> Acetaldehyde. Ethanol + NAD+ <=> Acetaldehyde + NADH + H+ (R00754, EC 1.1.1.1). Catalysed by S-(hydroxymethyl)glutathione dehydrogenase / alcohol dehydrogenase: LQ771_13965; alcohol dehydrogenase, propanol-preferring: LQ771_07205.
(R)-S-Lactoylglutathione => (R)-Lactate. (R)-S-Lactoylglutathione + H2O <=> Glutathione + (R)-Lactate (R01736, EC 3.1.2.6). Catalysed by hydroxyacylglutathione hydrolase: gloB (LQ771_08075).
(R)-S-Lactoylglutathione <=> Methylglyoxal. (R)-S-Lactoylglutathione <=> Glutathione + Methylglyoxal (R02530, EC 4.4.1.5). Catalysed by lactoylglutathione lyase: LQ771_12980.

Other genes on the map
LQ771_05275: D-glycerate dehydrogenase [K00090; EC 1.1.1.79, 1.1.1.81, 1.1.1.215]

Name of this pathway: Pyruvate metabolism - Frateuria soli
KEGG pathway fsg00620
Class: Metabolism > Carbohydrate metabolism

Modules complete in this genome
CAM (Crassulacean acid metabolism), dark (M00168)
Pyruvate oxidation, pyruvate => acetyl-CoA (M00307)
